# RNA processing > organelle machinery > post-transcriptional gene expression regulation > plastidial RNA processing factor (PPR287)

Organism: Oryza sativa ssp. indica
Source: MapMan bin assignment (PLAZA 5.0)

Genes assigned to this bin (2):
- OsR498G0815347700.01
- OsR498G0203053700.01

Identifier: 16.11.5.6
Parent bin: RNA processing > organelle machinery > post-transcriptional gene expression regulation
